Clusters of the STRING functional association network
Organism: Malus domestica

Mixed, incl. BRCA1-associated protein 2, and LPPG:FO 2-phospho-L-lactate transferase activity: DVH24_028136, DVH24_031211, DVH24_031107, DVH24_007498, DVH24_007497, DVH24_007679, DVH24_029138, DVH24_030123, DVH24_039709, DVH24_019402, DVH24_019403, DVH24_040495, DVH24_002378, DVH24_039993, DVH24_006932, DVH24_009363, DVH24_017320, DVH24_028591, DVH24_006126, DVH24_032368, DVH24_014031, DVH24_008658, DVH24_008316, DVH24_008740, DVH24_037709, DVH24_010386, DVH24_011428, DVH24_001403, DVH24_015270, DVH24_003905, DVH24_017756
Mixed, incl. BRCA1-associated protein 2, and Protein BPS1: DVH24_028136, DVH24_031211, DVH24_007679, DVH24_029138, DVH24_030123, DVH24_039709, DVH24_019402, DVH24_019403, DVH24_040495, DVH24_002378, DVH24_039993, DVH24_006932, DVH24_009363, DVH24_032368, DVH24_014031, DVH24_008658, DVH24_008316, DVH24_008740, DVH24_037709, DVH24_001403, DVH24_015270, DVH24_003905, DVH24_017756
Mixed, incl. BRCA1-associated protein 2, and Response to symbiotic bacterium: DVH24_028136, DVH24_031211, DVH24_007679, DVH24_029138, DVH24_030123, DVH24_039709, DVH24_019402, DVH24_019403, DVH24_032368, DVH24_008658, DVH24_015270, DVH24_003905
Mixed, incl. BRCA1-associated protein, RING finger, H2 subclass, and Phosphatidylglycerophosphate phosphatase: DVH24_031211, DVH24_007679, DVH24_032368, DVH24_015270, DVH24_003905
Protein BPS1, and Transmembrane Fragile-X-F protein: DVH24_040495, DVH24_009363, DVH24_014031, DVH24_008740, DVH24_037709, DVH24_001403, DVH24_017756
LPPG:FO 2-phospho-L-lactate transferase activity, and Protein XRI1: DVH24_007498, DVH24_017320, DVH24_028591, DVH24_010386, DVH24_011428
Mostly uncharacterized, incl. Ribonuclease T2 activity, and Probable O-methyltransferase UstE-like: DVH24_037226, DVH24_016328, DVH24_029958, DVH24_023510, DVH24_019090, DVH24_040817, DVH24_002123, DVH24_040701, DVH24_040894, DVH24_041044, DVH24_036320, DVH24_034856, DVH24_041646, DVH24_028600, DVH24_028692, DVH24_000364, DVH24_000356, DVH24_031772, DVH24_042352, DVH24_020846, DVH24_021015, DVH24_024241, DVH24_009131, DVH24_010481, DVH24_000832, DVH24_021464, DVH24_000838, DVH24_038450, DVH24_023010, DVH24_022935, DVH24_033619
Mixed, incl. Ribonuclease T2 activity, and Transcription factor RADIALIS-like: DVH24_016328, DVH24_029958, DVH24_002123, DVH24_040701, DVH24_040894, DVH24_036320, DVH24_034856, DVH24_041646, DVH24_028600, DVH24_042352, DVH24_020846, DVH24_021015, DVH24_021464, DVH24_038450, DVH24_022935, DVH24_033619
Mixed, incl. This short possible domain is found in a variety of plant transcription factors that contain GATA domains as well as other motifs. Although previously known as the Zim domain this is now called the tify domain after its most conserved amino acids. ..., and PPM-type phosphatase, divalent cation binding: DVH24_016328, DVH24_029958, DVH24_002123, DVH24_020846, DVH24_022935
Ribonuclease T2, His active site 2, and Transcription factor RADIALIS-like: DVH24_041646, DVH24_028600, DVH24_042352, DVH24_021464, DVH24_038450, DVH24_033619
Mixed, incl. Probable O-methyltransferase UstE-like, and ELMO/CED-12 family: DVH24_037226, DVH24_023510, DVH24_019090, DVH24_040817, DVH24_041044, DVH24_028692, DVH24_000364, DVH24_000356, DVH24_031772, DVH24_024241, DVH24_009131, DVH24_010481, DVH24_000832, DVH24_000838, DVH24_023010
Mixed, incl. Probable O-methyltransferase UstE-like, and Ribokinase/fructokinase: DVH24_037226, DVH24_023510, DVH24_028692, DVH24_000364, DVH24_000356, DVH24_031772, DVH24_009131, DVH24_010481, DVH24_000832, DVH24_000838
Probable O-methyltransferase UstE-like, and Ribokinase/fructokinase: DVH24_037226, DVH24_023510, DVH24_028692, DVH24_009131, DVH24_010481
ELMO/CED-12 family, and Protein of unknown function DUF620: DVH24_019090, DVH24_040817, DVH24_041044, DVH24_024241, DVH24_023010
Mostly uncharacterized, incl. RNA cap guanine-N2 methyltransferase, and Alpha 1,4-glycosyltransferase domain: DVH24_004677, DVH24_036116, DVH24_013202, DVH24_042007, DVH24_009360, DVH24_017042, DVH24_021882, DVH24_016950, DVH24_020709, DVH24_016063, DVH24_010871, DVH24_011368, DVH24_001525, DVH24_011767, DVH24_037711, DVH24_038843, DVH24_042838
Mixed, incl. Bap31/Bap29 transmembrane region, and The RING-variant domain is a C4HC3 zinc-finger like motif found in a number of cellular and viral proteins. Some of these proteins have been shown both in vivo and in vitro to have ubiquitin E3 ligase activity.: DVH24_013202, DVH24_009360, DVH24_017042, DVH24_021882, DVH24_016950, DVH24_016063, DVH24_010871, DVH24_011368, DVH24_001525, DVH24_037711, DVH24_038843, DVH24_042838
Mixed, incl. The RING-variant domain is a C4HC3 zinc-finger like motif found in a number of cellular and viral proteins. Some of these proteins have been shown both in vivo and in vitro to have ubiquitin E3 ligase activity., and Receptor-like protein kinase ANXUR1-like: DVH24_009360, DVH24_017042, DVH24_021882, DVH24_010871, DVH24_001525, DVH24_042838
Mixed, incl. Bap31/Bap29 transmembrane region, and The RING-variant domain is a C4HC3 zinc-finger like motif found in a number of cellular and viral proteins. Some of these proteins have been shown both in vivo and in vitro to have ubiquitin E3 ligase activity.: DVH24_013202, DVH24_016950, DVH24_016063, DVH24_011368, DVH24_037711, DVH24_038843
Mixed, incl. RNA cap guanine-N2 methyltransferase, and Alpha 1,4-glycosyltransferase domain: DVH24_004677, DVH24_036116, DVH24_042007, DVH24_020709, DVH24_011767
Mixed, incl. Protein of unknown function DUF2921, and Lung seven transmembrane receptor: DVH24_027973, DVH24_027616, DVH24_030791, DVH24_031479, DVH24_027972, DVH24_029027, DVH24_016726, DVH24_016444, DVH24_023453, DVH24_039907, DVH24_039802, DVH24_040262, DVH24_040438, DVH24_036345, DVH24_005187, DVH24_003645, DVH24_016973, DVH24_009402, DVH24_022158, DVH24_016974, DVH24_017224, DVH24_034593, DVH24_000240, DVH24_000651, DVH24_000480, DVH24_032540, DVH24_033586, DVH24_033282, DVH24_035445, DVH24_042541, DVH24_023872, DVH24_008398, DVH24_024438, DVH24_008397, DVH24_008382, DVH24_011523, DVH24_011522, DVH24_010147, DVH24_011157, DVH24_011728, DVH24_011727, DVH24_003147, DVH24_003146, DVH24_003145, DVH24_017649, DVH24_038996, DVH24_022835, DVH24_022568
Mixed, incl. Lung seven transmembrane receptor, and Nonaspanin (TM9SF): DVH24_027973, DVH24_027616, DVH24_030791, DVH24_031479, DVH24_027972, DVH24_029027, DVH24_016726, DVH24_016444, DVH24_023453, DVH24_039802, DVH24_040262, DVH24_040438, DVH24_036345, DVH24_005187, DVH24_016973, DVH24_009402, DVH24_016974, DVH24_034593, DVH24_000240, DVH24_000651, DVH24_000480, DVH24_032540, DVH24_033586, DVH24_033282, DVH24_035445, DVH24_042541, DVH24_023872, DVH24_008398, DVH24_024438, DVH24_010147, DVH24_011728, DVH24_011727, DVH24_017649, DVH24_022835, DVH24_022568
Mixed, incl. Lung seven transmembrane receptor, and Nonaspanin (TM9SF): DVH24_027973, DVH24_027616, DVH24_030791, DVH24_027972, DVH24_029027, DVH24_016726, DVH24_016444, DVH24_023453, DVH24_040262, DVH24_040438, DVH24_036345, DVH24_005187, DVH24_034593, DVH24_000651, DVH24_000480, DVH24_032540, DVH24_033586, DVH24_033282, DVH24_035445, DVH24_042541, DVH24_023872, DVH24_024438, DVH24_010147, DVH24_017649, DVH24_022835, DVH24_022568
Mixed, incl. Lung seven transmembrane receptor, and Divalent ion tolerance protein, CutA: DVH24_027973, DVH24_027616, DVH24_030791, DVH24_016726, DVH24_016444, DVH24_040438, DVH24_036345, DVH24_005187, DVH24_000651, DVH24_000480, DVH24_032540, DVH24_033586, DVH24_033282, DVH24_035445, DVH24_023872, DVH24_024438, DVH24_010147, DVH24_022835
Mixed, incl. Lung seven transmembrane receptor, and Probable O-methyltransferase UstE-like: DVH24_027973, DVH24_030791, DVH24_036345, DVH24_005187, DVH24_000651, DVH24_032540, DVH24_035445, DVH24_023872, DVH24_024438, DVH24_022835
Mixed, incl. Probable O-methyltransferase UstE-like, and Lung seven transmembrane receptor: DVH24_005187, DVH24_000651, DVH24_032540, DVH24_023872, DVH24_024438
Divalent ion tolerance protein, CutA, and Lung seven transmembrane receptor: DVH24_027616, DVH24_016726, DVH24_000480, DVH24_033586, DVH24_033282, DVH24_010147
Nonaspanin (TM9SF), and DNL zinc finger: DVH24_027972, DVH24_029027, DVH24_034593, DVH24_042541, DVH24_017649, DVH24_022568
Tepsin, ENTH/VHS domain, and Pleckstrin homology domain: DVH24_031479, DVH24_039802, DVH24_016973, DVH24_009402, DVH24_000240
Protein of unknown function DUF2921, and Coatomer, epsilon subunit: DVH24_039907, DVH24_003645, DVH24_022158, DVH24_017224, DVH24_008397, DVH24_008382, DVH24_011523, DVH24_011522, DVH24_011157, DVH24_003147, DVH24_003146, DVH24_003145
Protein of unknown function DUF2921, and Putative S-adenosyl-L-methionine-dependent methyltransferase: DVH24_039907, DVH24_017224, DVH24_008397, DVH24_008382, DVH24_003147, DVH24_003146, DVH24_003145
Mixed, incl. DEx/H-box helicases activate type I IFN and inflammatory cytokines production, and Protein Red-like: DVH24_007399, DVH24_039472, DVH24_040181, DVH24_042185, DVH24_024530, DVH24_018283, DVH24_022789
Mixed, incl. PHD finger protein 12, and Inosine triphosphate pyrophosphatase-like: DVH24_037280, DVH24_007238, DVH24_015632, DVH24_012550, DVH24_012553, DVH24_012439, DVH24_012897, DVH24_042777, DVH24_029946, DVH24_041480, DVH24_036064, DVH24_027077, DVH24_026925, DVH24_027359, DVH24_013149, DVH24_034550, DVH24_042160, DVH24_042271, DVH24_034491, DVH24_000323, DVH24_032564, DVH24_020611, DVH24_006909, DVH24_020227, DVH24_020095, DVH24_020615, DVH24_020534, DVH24_020604, DVH24_009590, DVH24_008577, DVH24_024727, DVH24_024225, DVH24_007875, DVH24_009944, DVH24_009933, DVH24_009036, DVH24_035690, DVH24_009949, DVH24_014829, DVH24_002577, DVH24_002845, DVH24_026483, DVH24_022754, DVH24_026400, DVH24_023321, DVH24_022595, DVH24_022869
Mostly uncharacterized, incl. Inosine triphosphate pyrophosphatase-like, and Phosphatidylinositol-specific phospholipase C, X domain: DVH24_037280, DVH24_007238, DVH24_015632, DVH24_012553, DVH24_012897, DVH24_042777, DVH24_029946, DVH24_026925, DVH24_027359, DVH24_013149, DVH24_034550, DVH24_042160, DVH24_042271, DVH24_034491, DVH24_000323, DVH24_032564, DVH24_006909, DVH24_020227, DVH24_020095, DVH24_009590, DVH24_008577, DVH24_024727, DVH24_024225, DVH24_007875, DVH24_009944, DVH24_009933, DVH24_009036, DVH24_035690, DVH24_009949, DVH24_014829, DVH24_002577, DVH24_026483, DVH24_022754, DVH24_026400, DVH24_023321, DVH24_022595, DVH24_022869
Mixed, incl. Phospholipid homeostasis, and Domain of unknown function DUF547: DVH24_037280, DVH24_007238, DVH24_042777, DVH24_029946, DVH24_026925, DVH24_027359, DVH24_013149, DVH24_034550, DVH24_042160, DVH24_042271, DVH24_000323, DVH24_006909, DVH24_009590, DVH24_008577, DVH24_024225, DVH24_009036, DVH24_014829, DVH24_002577, DVH24_022754, DVH24_026400, DVH24_023321, DVH24_022869
Mostly uncharacterized, incl. Ubiquitin-binding domain, and XYPPX repeat: DVH24_037280, DVH24_007238, DVH24_026925, DVH24_013149, DVH24_000323, DVH24_008577, DVH24_024225, DVH24_009036, DVH24_014829, DVH24_023321, DVH24_022869
Mixed, incl. Regulation of potassium ion transport, and Zinc finger, RING-type, eukaryotic: DVH24_037280, DVH24_007238, DVH24_013149, DVH24_014829, DVH24_022869
Mixed, incl. Phospholipid homeostasis, and Domain of unknown function DUF547: DVH24_042777, DVH24_029946, DVH24_027359, DVH24_034550, DVH24_042160, DVH24_042271, DVH24_006909, DVH24_009590, DVH24_002577, DVH24_022754, DVH24_026400
Mixed, incl. Domain of unknown function DUF547, and Zinc finger, C3HC4 type (RING finger): DVH24_029946, DVH24_027359, DVH24_034550, DVH24_042160, DVH24_002577, DVH24_026400
Phospholipid homeostasis, and PLAT/LH2 domain: DVH24_042777, DVH24_042271, DVH24_006909, DVH24_009590, DVH24_022754
Mixed, incl. Inosine triphosphate pyrophosphatase-like, and Phosphatidylinositol-specific phospholipase C, X domain: DVH24_015632, DVH24_012553, DVH24_012897, DVH24_034491, DVH24_032564, DVH24_020227, DVH24_020095, DVH24_024727, DVH24_007875, DVH24_009944, DVH24_009933, DVH24_035690, DVH24_009949, DVH24_026483, DVH24_022595
